Organism: Canicola haemoglobinophilus. Proteins placed by automatic annotation (unreviewed entries).

Sub-pathway: pyridoxine 5'-phosphate from D-erythrose 4-phosphate
Step 3 of 5: phosphoserine transaminase (EC 2.6.1.52). Genes: serC (NCTC1659_00199, A0A1V4AZ27)
  4-(phosphooxy)-L-threonine + 2-oxoglutarate = (R)-3-hydroxy-2-oxo-4-phosphooxybutanoate + L-glutamate [RHEA:16573]
  O-phospho-L-serine + 2-oxoglutarate = 3-phosphooxypyruvate + L-glutamate [RHEA:14329]

Pathway: pyridoxine 5'-phosphate biosynthesis (cofactor biosynthesis) in Canicola haemoglobinophilus.
